Spermidine biosynthesis in Methanocaldococcus bathoardescens

Class: Amine and polyamine biosynthesis. Proteins placed by automatic annotation (unreviewed entries).

Sub-pathway: spermidine from putrescine
Step 1 of 1: spermidine synthase (EC 2.5.1.16). Genes: speE (JH146_0885, A0A076LBH1)
  S-adenosyl 3-(methylsulfanyl)propylamine + putrescine = S-methyl-5'-thioadenosine + spermidine + H(+) [RHEA:12721]
